ROS detoxification in Cedecea davisae DSM 4568
Subsystem of AGORA2 Cedecea davisae DSM 4568, a genome-scale metabolic model of Cedecea davisae DSM 4568, version 2.01. It holds 3 reactions and 6 genes.

- 2 H+ + 2 superoxide -> Hydrogen peroxide + O2 in the cytosol. Superoxide Dismutase (EC 1.15.1.1), encoded by g.32230.CDS.4114 or g.32230.CDS.1287 or g.32230.CDS.3622. KEGG R00275; MetaNetX MNXR104498.
- Hydrogen peroxide + Reduced thioredoxin -> 2 H2O + Oxidized thioredoxin in the cytosol. hydrogen peroxide reductase (thioredoxin) (EC 1.11.1.7), encoded by g.32230.CDS.4409. MetaNetX MNXR84323.
- 2 Hydrogen peroxide -> 2 H2O + O2 in the cytosol. Hydrogen-Peroxide:Hydrogen-Peroxide Oxidoreductase Ec:1.11.1.6, encoded by (g.32230.CDS.1368 or g.32230.CDS.2876) or (g.32230.CDS.2876 or g.32230.CDS.1368). MetaNetX MNXR1045.